Organism: Ananas comosus
Source: MapMan bin assignment (PLAZA 5.0)

Genes assigned to this bin (7):
- Aco003193
- Aco024757
- Aco024977
- Aco027578
- Aco029478
- LOC109714698 (egg cell-secreted protein 1.4-like)
- LOC109720737 (egg cell-secreted protein 1.4-like)

MapMan bin: Cell cycle organisation > germline development > gamete fusion > gamete interaction factor (EC1)
Identifier: 13.7.2.4
Parent bin: Cell cycle organisation > germline development > gamete fusion
